Pathway: C5-Branched dibasic acid metabolism - Peribacillus muralis
KEGG pathway bmur00660
Organism: Peribacillus muralis (Prokaryotes > Bacteria > Bacilli > Peribacillus)
Projected from a reference pathway through KEGG orthologs, so not all of it need apply to this organism.
Class: Metabolism > Carbohydrate metabolism

Isoleucine biosynthesis, pyruvate => 2-oxobutanoate (module M00535, partly present):
1. Pyruvate => (R)-2-Methylmalate. Reaction R07399. No gene is listed for this step.
2. (R)-2-Methylmalate <=> 2-Methylmaleate. (R)-2-Methylmalate <=> 2-Methylmaleate + H2O (R03896, EC 4.2.1.35). Catalysed by 3-isopropylmalate/(R)-2-methylmalate dehydratase large subunit: ABE28_016520; 3-isopropylmalate/(R)-2-methylmalate dehydratase small subunit: ABE28_016515.
3. 2-Methylmaleate <=> D-erythro-3-Methylmalate. 2-Methylmaleate + H2O <=> D-erythro-3-Methylmalate (R03898, EC 4.2.1.35). Catalysed by 3-isopropylmalate/(R)-2-methylmalate dehydratase large subunit: ABE28_016520; 3-isopropylmalate/(R)-2-methylmalate dehydratase small subunit: ABE28_016515.
4. D-erythro-3-Methylmalate <=> 2-Oxobutanoate. 2-Oxobutanoate + CO2 + NADH + H+ <=> D-erythro-3-Methylmalate + NAD+ (R00994, EC 1.1.1.85). Catalysed by 3-isopropylmalate dehydrogenase: ABE28_016525.

Further reactions:
  Pyruvate => Parapyruvate. Parapyruvate <=> 2 Pyruvate (R00008, EC 4.1.3.17). Catalysed by 4-hydroxy-4-methyl-2-oxoglutarate aldolase: ABE28_021925.
  Pyruvate => (S)-2-Acetolactate. (S)-2-Acetolactate + CO2 <=> 2 Pyruvate (R00226, EC 2.2.1.6). Catalysed by acetolactate synthase I/II/III large subunit: ABE28_016545, ABE28_005025; acetolactate synthase I/III small subunit: ABE28_016540.
  Itaconate <=> Itaconyl-CoA. ATP + Itaconate + CoA <=> ADP + Orthophosphate + Itaconyl-CoA (R02404, EC 6.2.1.5). Catalysed by succinyl-CoA synthetase alpha subunit: ABE28_007890; succinyl-CoA synthetase beta subunit: ABE28_007885.
